Cysteine biosynthesis in Saprospira grandis Lewin

Genome GCF_000250635.1 (Bacteroidota); 2 of 8 orthologous groups present.

- CysJ, Sulfite reductase alpha subunit (flavoprotein) (COG0369; EC 1.8.1.2): SGRA_RS04385 (WP_015691386.1, 1055 aa)
  hydrogen sulfide + 3 NADP(+) + 3 H2O = sulfite + 3 NADPH + 4 H(+)
- CysK, Cysteine synthase (COG0031; EC 2.5.1.47): SGRA_RS09145 (WP_015692373.1, 313 aa), SGRA_RS11600 (WP_015692890.1, 455 aa)
  O-acetyl-L-serine + hydrogen sulfide = L-cysteine + acetate
Not found in this genome: CysN (COG2895), MET3 (COG2046), CysC (COG0529), CysH (COG0175), CysI (COG0155), CysE (COG1045)
